Organism: Glycine max
Source: MapMan bin assignment (PLAZA 5.0)

Genes assigned to this bin (2):
- LOC100815696 (eukaryotic translation initiation factor 2 subunit alpha-like)
- LOC100805950 (eukaryotic translation initiation factor 2 subunit alpha homolog)

MapMan bin: Protein biosynthesis > translation initiation > Pre-Initiation Complex (PIC) module > eIF2 Met-tRNA binding factor activity > eIF2 Met-tRNA binding factor complex > component eIF2-alpha
Identifier: 17.4.1.2.1.1
Parent bin: Protein biosynthesis > translation initiation > Pre-Initiation Complex (PIC) module > eIF2 Met-tRNA binding factor activity > eIF2 Met-tRNA binding factor complex
